Pentose phosphate pathway in Janibacter terrae NBRC 107853
Subsystem of EMBL GEMs Janibacter terrae NBRC 107853, a genome-scale metabolic model of Janibacter terrae NBRC 107853. It holds 8 reactions and 7 genes.
The model file names no subsystems; reactions are grouped by the subsystem or pathway that their identifiers have in BiGG, VMH, KEGG or MetaCyc, so a group may be only a fragment of its pathway.

reaction | equation | compartment | EC | gene rule | PMID
G6PDH2r: Glucose 6-phosphate dehydrogenase | D-Glucose 6-phosphate + NADP+ <=> 6-phospho-D-glucono-1,5-lactone + H+ + NADPH | cytosol | 1.1.1.49 | WP_068323816.1 | -
PGL: 6-phosphogluconolactonase | 6-phospho-D-glucono-1,5-lactone + H2O => 6-Phospho-D-gluconate + H+ | cytosol | 3.1.1.31 | WP_082807480.1 | -
GND: Phosphogluconate dehydrogenase | 6-Phospho-D-gluconate + NADP+ => CO2 + NADPH + D-Ribulose 5-phosphate | cytosol | 1.1.1.44 | WP_068327646.1 | -
RPE: Ribulose 5-phosphate 3-epimerase | D-Ribulose 5-phosphate <=> D-Xylulose 5-phosphate | cytosol | 5.1.3.1 | WP_068323626.1 | -
TKT1: Transketolase | Alpha-D-Ribose 5-phosphate + D-Xylulose 5-phosphate <=> Glyceraldehyde 3-phosphate + Sedoheptulose 7-phosphate | cytosol | 2.2.1.1 | WP_082807471.1 | -
TALA: Transaldolase | Glyceraldehyde 3-phosphate + Sedoheptulose 7-phosphate <=> D-Erythrose 4-phosphate + D-Fructose 6-phosphate | cytosol | 2.2.1.2 | WP_068323822.1 | -
TKT2: Transketolase | D-Erythrose 4-phosphate + D-Xylulose 5-phosphate <=> D-Fructose 6-phosphate + Glyceraldehyde 3-phosphate | cytosol | 2.2.1.1 | WP_082807471.1 | -
RPI: Ribose-5-phosphate isomerase | Alpha-D-Ribose 5-phosphate <=> D-Ribulose 5-phosphate | cytosol | 5.3.1.6 | WP_068322679.1 | -